Lipoprotein biosynthesis (diacylglyceryl transfer) in Pedosphaera parvula Ellin514

Class: Protein modification. Proteins placed by automatic annotation (unreviewed entries).

Member: phosphatidylglycerol--prolipoprotein diacylglyceryl transferase (EC 2.5.1.145). Genes: lgt (Cflav_PD1490, B9XPW5)
  L-cysteinyl-[prolipoprotein] + a 1,2-diacyl-sn-glycero-3-phospho-(1'-sn-glycerol) = an S-1,2-diacyl-sn-glyceryl-L-cysteinyl-[prolipoprotein] + sn-glycerol 1-phosphate + H(+) [RHEA:56712]
